O-Antigen repeat unit biosynthesis - Mycolicibacterium insubricum
KEGG pathway mij00542
Organism: Mycolicibacterium insubricum (Prokaryotes > Bacteria > Actinomycetota > Mycolicibacterium)
Genes are placed on KEGG's reference pathway by orthology. The organism may not use every step.
Class: Metabolism > Glycan biosynthesis and metabolism

[Genes]
- wecA (MINS_36550): decaprenyl-phosphate N-acetylglucosaminephosphotransferase [K02851; EC 2.7.8.33, 2.7.8.35]
